MapMan bin: DNA damage response > nucleotide excision repair (NER) > multi-functional TFIIh complex > core module > subunit TFB2
Species: Beta vulgaris
Database: MapMan bin assignment (PLAZA 5.0)
Identifier: 14.6.3.2.5
Parent bin: DNA damage response > nucleotide excision repair (NER) > multi-functional TFIIh complex > core module

Genes assigned to this bin (1):
- EL10Ac8g20363
